MapMan bin: Protein degradation > peptidase families > metallopeptidase activities > aminopeptidase activities > M17 leucyl aminopeptidase (LAP)
Species: Ostreococcus lucimarinus
Database: MapMan bin assignment (Mercator4 X4, Ensembl Plants 39)
Identifier: 19.5.5.6.3
Parent bin: Protein degradation > peptidase families > metallopeptidase activities > aminopeptidase activities

Genes assigned to this bin (1):
- OSTLU_2836 (hypothetical protein)
